Organism: Staphylococcus xylosus. Proteins placed by automatic annotation (unreviewed entries).

Sub-pathway: pyruvate from D-glyceraldehyde 3-phosphate
Step 4 of 5: phosphopyruvate hydratase (EC 4.2.1.11). Genes: eno (FEZ53_01650, A7KJI9)
  (2R)-2-phosphoglycerate = phosphoenolpyruvate + H2O [RHEA:10164]

Not placed at a step:
Other members. Genes: fda (A5H0E3)

Pathway: glycolysis (carbohydrate degradation) in Staphylococcus xylosus.
